Protoheme biosynthesis in Chenopodium quinoa

Class: Porphyrin-containing compound metabolism. Proteins placed by automatic annotation (unreviewed entries).

Sub-pathway: protoheme from protoporphyrin-IX
Step 1 of 1: protoporphyrin ferrochelatase (EC 4.98.1.1). Genes: LOC110705467 (A0A803LBD2), AUR62011551 (A0A803LEE5), LOC110703265 (A0A803LN42), AUR62017401 (A0A803LR22), AUR62030256 (A0A803MJ10)
  heme b + 2 H(+) = protoporphyrin IX + Fe(2+) [RHEA:22584]
